AMP biosynthesis via salvage pathway in Billgrantia gudaonensis

Class: Purine metabolism. Proteins placed by automatic annotation (unreviewed entries).

Sub-pathway: AMP from ADP
Step 1 of 1: adenylate kinase (EC 2.7.4.3). Genes: adk (SAMN04487954_105145, A0A1G8UD48)
  AMP + ATP = 2 ADP [RHEA:12973]

Sub-pathway: AMP from adenine
Step 1 of 1: adenine phosphoribosyltransferase (EC 2.4.2.7). Genes: apt (SAMN04487954_106137, A0A1G8V9U2)
  AMP + diphosphate = 5-phospho-alpha-D-ribose 1-diphosphate + adenine [RHEA:16609]
